L-homocysteine biosynthesis in Acidobacterium capsulatum ATCC 51196

Class: Amino-acid biosynthesis. Proteins placed by automatic annotation (unreviewed entries).

Sub-pathway: L-homocysteine from S-adenosyl-L-homocysteine
Step 1 of 1: adenosylhomocysteinase (EC 3.13.2.1). Genes: ahcY (ACP_2455, C1F1E9)
  S-adenosyl-L-homocysteine + H2O = L-homocysteine + adenosine [RHEA:21708]
